MapMan bin: DNA damage response > nonhomologous end-joining (NHEJ) repair > LIG4-XRCC4 ligase complex
Species: Cucumis sativus
Database: MapMan bin assignment (MapMan store resource 536)
Identifier: 14.4.3
Parent bin: DNA damage response > nonhomologous end-joining (NHEJ) repair
Child terms with annotated genes: DNA damage response > nonhomologous end-joining (NHEJ) repair > LIG4-XRCC4 ligase complex > DNA ligase component LIG4 (1); DNA damage response > nonhomologous end-joining (NHEJ) repair > LIG4-XRCC4 ligase complex > component XRCC4 (1)

DNA damage response > nonhomologous end-joining (NHEJ) repair > LIG4-XRCC4 ligase complex > DNA ligase component LIG4 (1):
- csav3_2g008760

DNA damage response > nonhomologous end-joining (NHEJ) repair > LIG4-XRCC4 ligase complex > component XRCC4 (1):
csav3_7g006710
